Organism: Pseudidiomarina gelatinasegens. Proteins placed by automatic annotation (unreviewed entries).

Sub-pathway: XMP from xanthine
Step 1 of 1: xanthine phosphoribosyltransferase (EC 2.4.2.22); hypoxanthine phosphoribosyltransferase (EC 2.4.2.8). Genes: gpt (EGC76_03910, A0A443Z6C4)
  XMP + diphosphate = xanthine + 5-phospho-alpha-D-ribose 1-diphosphate [RHEA:10800]
  IMP + diphosphate = hypoxanthine + 5-phospho-alpha-D-ribose 1-diphosphate [RHEA:17973]
  GMP + diphosphate = guanine + 5-phospho-alpha-D-ribose 1-diphosphate [RHEA:25424]

Pathway: XMP biosynthesis via salvage pathway (purine metabolism) in Pseudidiomarina gelatinasegens.
